Organism: Sporolactobacillus laevolacticus DSM 442. Proteins placed by automatic annotation (unreviewed entries).

Sub-pathway: IMP from hypoxanthine
Step 1 of 1: hypoxanthine phosphoribosyltransferase (EC 2.4.2.8). Genes: P343_17700 (V6IU12)
  GMP + diphosphate = guanine + 5-phospho-alpha-D-ribose 1-diphosphate [RHEA:25424]
  IMP + diphosphate = hypoxanthine + 5-phospho-alpha-D-ribose 1-diphosphate [RHEA:17973]

Pathway: IMP biosynthesis via salvage pathway (purine metabolism) in Sporolactobacillus laevolacticus DSM 442.
